# Glycerophospholipid metabolism - Natrinema sp. J7-2
KEGG pathway nat00564
Organism: Natrinema sp. J7-2 (Prokaryotes > Archaea > Methanobacteriota > Natrinema)
Genes are placed on KEGG's reference pathway by orthology. The organism may not use every step.
Only part of this genome's gene assignments is listed here.
Class: Metabolism > Lipid metabolism

## Reactions
- Phosphatidylserine => Phosphatidylethanolamine. Phosphatidylserine <=> Phosphatidylethanolamine + CO2 (R02055, EC 4.1.1.65). Catalysed by phosphatidylserine decarboxylase: NJ7G_2107.
- sn-Glycero-3-phosphocholine => sn-Glycerol 3-phosphate + Choline. sn-Glycero-3-phosphocholine + H2O <=> Choline + sn-Glycerol 3-phosphate (R01030, EC 3.1.4.46). Catalysed by glycerophosphoryl diester phosphodiesterase: NJ7G_1344, NJ7G_3369.
- Glycerone phosphate => sn-Glycerol 1-phosphate. sn-Glycerol 1-phosphate + NAD+ <=> Glycerone phosphate + NADH + H+ (R05679, EC 1.1.1.261). Catalysed by glycerol-1-phosphate dehydrogenase [NAD(P)+]: NJ7G_2596.
- sn-Glycerol 1-phosphate => 3-(O-Geranylgeranyl)-sn-glycerol 1-phosphate. Geranylgeranyl diphosphate + sn-Glycerol 1-phosphate <=> Diphosphate + 3-(O-Geranylgeranyl)-sn-glycerol 1-phosphate (R04158, EC 2.5.1.41). Catalysed by phosphoglycerol geranylgeranyltransferase: NJ7G_1988.
- 3-(O-Geranylgeranyl)-sn-glycerol 1-phosphate => 2,3-Bis-(O-geranylgeranyl)-sn-glycerol 1-phosphate. Geranylgeranyl diphosphate + 3-(O-Geranylgeranyl)-sn-glycerol 1-phosphate <=> Diphosphate + 2,3-Bis-(O-geranylgeranyl)-sn-glycerol 1-phosphate (R04520, EC 2.5.1.42). Catalysed by geranylgeranylglycerol-phosphate geranylgeranyltransferase: NJ7G_3597.
- 2,3-Bis-(O-geranylgeranyl)-sn-glycerol 1-phosphate => CDP-2,3-bis-(O-geranylgeranyl)-sn-glycerol. CTP + 2,3-Bis-(O-geranylgeranyl)-sn-glycerol 1-phosphate <=> Diphosphate + CDP-2,3-bis-(O-geranylgeranyl)-sn-glycerol (R08966, EC 2.7.7.67). Catalysed by CDP-2,3-bis-(O-geranylgeranyl)-sn-glycerol synthase: NJ7G_2173.
- CDP-2,3-bis-(O-geranylgeranyl)-sn-glycerol => 2,3-Bis-(O-geranylgeranyl)-sn-glycero-1-phospho-L-serine. CDP-2,3-bis-(O-geranylgeranyl)-sn-glycerol + L-Serine <=> CMP + 2,3-Bis-(O-geranylgeranyl)-sn-glycero-1-phospho-L-serine (R10255, EC 2.7.8.38). Catalysed by archaetidylserine synthase: NJ7G_3135.
- 2,3-Bis-(O-geranylgeranyl)-sn-glycerol 1-phosphate => 2,3-Bis-(O-phytanyl)-sn-glycerol 1-phosphate. 2,3-Bis-(O-phytanyl)-sn-glycerol 1-phosphate + 8 NAD+ <=> 2,3-Bis-(O-geranylgeranyl)-sn-glycerol 1-phosphate + 8 NADH + 8 H+ (R10325, EC 1.3.1.101). Catalysed by digeranylgeranylglycerophospholipid reductase: NJ7G_0898, NJ7G_2427.
- 2,3-Bis-(O-geranylgeranyl)-sn-glycerol 1-phosphate => 2,3-Bis-(O-phytanyl)-sn-glycerol 1-phosphate. 2,3-Bis-(O-phytanyl)-sn-glycerol 1-phosphate + 8 NADP+ <=> 2,3-Bis-(O-geranylgeranyl)-sn-glycerol 1-phosphate + 8 NADPH + 8 H+ (R10326, EC 1.3.1.101). Catalysed by digeranylgeranylglycerophospholipid reductase: NJ7G_0898, NJ7G_2427.
- 2,3-Bis-(O-geranylgeranyl)-sn-glycerol 1-phosphate => 2,3-Bis-(O-phytanyl)-sn-glycerol 1-phosphate. 2,3-Bis-(O-phytanyl)-sn-glycerol 1-phosphate + Acceptor <=> 2,3-Bis-(O-geranylgeranyl)-sn-glycerol 1-phosphate + Reduced acceptor (R10331, EC 1.3.7.11). Catalysed by digeranylgeranylglycerophospholipid reductase: NJ7G_0898, NJ7G_2427.
- Glycerone phosphate => sn-Glycerol 1-phosphate. sn-Glycerol 1-phosphate + NADP+ <=> Glycerone phosphate + NADPH + H+ (R05680, EC 1.1.1.261). Catalysed by glycerol-1-phosphate dehydrogenase [NAD(P)+]: NJ7G_2596.
- sn-Glycerol 3-phosphate <=> Glycerone phosphate. sn-Glycerol 3-phosphate + FAD <=> Glycerone phosphate + FADH2 (R00848, EC 1.1.5.3). Catalysed by glycerol-3-phosphate dehydrogenase: NJ7G_1450, NJ7G_1715; glycerol-3-phosphate dehydrogenase subunit B: NJ7G_1716; glycerol-3-phosphate dehydrogenase subunit C: NJ7G_1717.
- sn-Glycero-3-phosphoethanolamine => Ethanolamine + sn-Glycerol 3-phosphate. sn-Glycero-3-phosphoethanolamine + H2O <=> Ethanolamine + sn-Glycerol 3-phosphate (R01470, EC 3.1.4.46). Catalysed by glycerophosphoryl diester phosphodiesterase: NJ7G_1344, NJ7G_3369.
- Phosphatidylglycerophosphate => Phosphatidylglycerol. Phosphatidylglycerophosphate + H2O <=> Phosphatidylglycerol + Orthophosphate (R02029, EC 3.1.3.27). Catalysed by phosphatidylglycerophosphatase A: NJ7G_1027.
- Phosphatidylglycerol => Cardiolipin. 2 Phosphatidylglycerol <=> Cardiolipin + Glycerol (R07390, EC 2.7.8.-). Catalysed by cardiolipin synthase A/B: NJ7G_3137.
